One subsystem of 2041036.3 (emmamglass/ProbioticsAndWomensHealth), a genome-scale metabolic model of Corynebacterium gottingense: 3 reactions and 3 genes.
The model file names no subsystems; reactions are grouped by the subsystem or pathway that their identifiers have in BiGG, VMH, KEGG or MetaCyc, so a group may be only a fragment of its pathway.
Gene identifiers with a prefix, such as mfol:DXT68_14260, appear to be sequence matches in KEGG and can belong to other species.

1. (R)-Prunasin beta-D-glucohydrolase, EC 3.2.1.118
   H2O + (R)-Prunasin <-> Mandelonitrile + ALPHA-D-GLUCOSE  (cytosol)
   Genes: mfol:DXT68_14260 or lxy:O159_27230

2. amygdalin beta-glucosidase, EC 3.2.1.117
   (R)-Prunasin + ALPHA-D-GLUCOSE <-> (R)-Amygdalin + H2O  (cytosol)
   Genes: mfol:DXT68_14260 or lxy:O159_27230

3. Formamidase, EC 3.5.1.49
   H2O + Formamide -> NH3 + Formate  (cytosol)
   Genes: cii:CIMIT_09000

Genes: mfol:DXT68_14260, lxy:O159_27230, cii:CIMIT_09000

Subsystem: Cyanoamino acid metabolism